# Cyanoamino acid metabolism - Abyssogena phaseoliformis symbiont
KEGG pathway aphf00460
Organism: Abyssogena phaseoliformis symbiont (Prokaryotes > Bacteria > other Gammaproteobacteria > unclassified Gammaproteobacteria)
Derived from the reference map by orthology, which does not show that the pathway is active here.
Class: Metabolism > Metabolism of other amino acids

Reactions
- L-Asparagine => L-Aspartate. L-Asparagine + H2O <=> L-Aspartate + Ammonia (R00485, EC 3.5.1.1). Catalysed by L-asparaginase: ansA (CVPH_0074).
- Glycine <=> L-Serine. 5,10-Methylenetetrahydrofolate + Glycine + H2O <=> Tetrahydrofolate + L-Serine (R00945, EC 2.1.2.1). Catalysed by glycine hydroxymethyltransferase: glyA (CVPH_0548).
